A KEGG organism pathway
Organism: Shewanella inventionis (Prokaryotes > Bacteria > other Gammaproteobacteria > Shewanella)
Projected from a reference pathway through KEGG orthologs, so not all of it need apply to this organism.

[Reaction sequence 1]
1) Nitrate => Nitrite. Nitrite + Acceptor + H2O <=> Nitrate + Reduced acceptor (R00798, EC 1.7.99.-). Catalysed by nitrate reductase / nitrite oxidoreductase, alpha subunit: K8B83_13040; nitrate reductase / nitrite oxidoreductase, beta subunit: narH (K8B83_13035); assimilatory nitrate reductase catalytic subunit: K8B83_15280; nitrate reductase gamma subunit: narI (K8B83_13025); nitrate reductase (cytochrome): napA (K8B83_15830), napA (K8B83_20455); nitrate reductase (cytochrome), electron transfer subunit: K8B83_15825, K8B83_20470. Alternatively: Nitrate + Hydroquinone <=> Nitrite + Quinone + H2O (R09497, EC 1.7.5.1). Catalysed by nitrate reductase / nitrite oxidoreductase, alpha subunit: K8B83_13040; nitrate reductase / nitrite oxidoreductase, beta subunit: narH; nitrate reductase gamma subunit: narI. Alternatively: 2 Ferrocytochrome + Nitrate <=> 2 Ferricytochrome + Nitrite + H2O (R03071, EC 1.9.6.1). Catalysed by nitrate reductase (cytochrome): napA.
2) Nitrite => Ammonia. Ammonia + 3 NAD+ + 2 H2O <=> Nitrite + 3 NADH + 3 H+ (R00787, EC 1.7.1.15). Catalysed by nitrite reductase (NADH) large subunit: nirB (K8B83_15260); nitrite reductase (NADH) small subunit: nirD (K8B83_15255). Alternatively: Ammonia + 2 H2O + 6 Ferricytochrome c <=> Nitrite + 6 Ferrocytochrome c + 6 H+ (R05712, EC 1.7.2.2). Catalysed by nitrite reductase (cytochrome c-552): K8B83_18715, nrfA (K8B83_19765).

[Further reactions]
* Nitric oxide => Nitrous oxide. 2 Nitric oxide + 2 Ferrocytochrome c + 2 H+ <=> Nitrous oxide + 2 Ferricytochrome c + H2O (R00294, EC 1.7.2.5). Catalysed by nitric oxide reductase subunit B: K8B83_06005.
* Ammonia => L-Glutamine. ATP + L-Glutamate + Ammonia <=> ADP + Orthophosphate + L-Glutamine (R00253, EC 6.3.1.2). Catalysed by glutamine synthetase: glnA (K8B83_00310), K8B83_18560.
* L-Glutamate <=> Ammonia. L-Glutamate + NAD+ + H2O <=> 2-Oxoglutarate + Ammonia + NADH + H+ (R00243, EC 1.4.1.2). Catalysed by glutamate dehydrogenase: K8B83_13765.
* L-Glutamate <=> Ammonia. L-Glutamate + NADP+ + H2O <=> 2-Oxoglutarate + Ammonia + NADPH + H+ (R00248, EC 1.4.1.13). Catalysed by glutamate synthase (NADPH) large chain: gltB (K8B83_18285); glutamate synthase (NADPH) small chain: K8B83_18290.
* L-Glutamine => L-Glutamate. 2 L-Glutamate + NADP+ <=> L-Glutamine + 2-Oxoglutarate + NADPH + H+ (R00114, EC 1.4.1.13). Catalysed by glutamate synthase (NADPH) large chain: gltB; glutamate synthase (NADPH) small chain: K8B83_18290.
* CO2 => HCO3-. HCO3- + H+ <=> CO2 + H2O (R10092, EC 4.2.1.1). Catalysed by carbonic anhydrase: can (K8B83_14285).
* Hydroxylamine => Ammonia. Ammonia + NAD+ + H2O <=> Hydroxylamine + NADH + H+ (R00143, EC 1.7.99.1). Catalysed by hydroxylamine reductase: hcp (K8B83_04740).

[Other genes on the map]
* K8B83_13055: MFS transporter [K02575]
* K8B83_13075: MFS transporter [K02575]
* K8B83_13085: NarK family nitrate/nitrite MFS transporter [K02575]
* K8B83_15250: NarK family nitrate/nitrite MFS transporter [K02575]
* K8B83_08460: ABC transporter substrate-binding protein [K15576]
* K8B83_08475: ABC transporter permease [K15577]
* K8B83_08480: ABC transporter ATP-binding protein [K15578; EC 7.3.2.4]

Name of this pathway: Nitrogen metabolism - Shewanella inventionis
KEGG pathway sinv00910
Class: Metabolism > Energy metabolism

[Modules complete in this genome]
* Dissimilatory nitrate reduction, nitrate => ammonia (M00530)
